# Protein homeostasis > protein quality control > smallHsp holdase chaperone activities > class-C-II protein

Organism: Arabidopsis thaliana
Source: MapMan bin assignment (MapMan store resource 532)

Genes assigned to this bin (2):
- HSP17.6A (heat shock protein 17.6A)
- HSP17.6II (17.6 kDa class II heat shock protein)

Identifier: 19.1.8.2
Parent bin: Protein homeostasis > protein quality control > smallHsp holdase chaperone activities
